Organism: Flagellimonas allohymeniacidonis. Proteins placed by automatic annotation (unreviewed entries).

Other members. Genes: EW142_15345 (A0A4Q8QHA9)

Pathway: purine nucleoside salvage (purine metabolism) in Flagellimonas allohymeniacidonis.
